Organism: Canis lupus familiaris

Receptors in cell-cell communication lists:
1. NGFR: listed by ConnectomeDB2025; inferred from the human pair; PMID 27434667
2. NTRK1: listed by ConnectomeDB2025; inferred from the human pair; PMID 17439940
3. NTRK2: listed by ConnectomeDB2025; inferred from the human pair; PMID 8621424
4. NTRK3: listed by ConnectomeDB2025; inferred from the human pair; PMID 7679912, 9488719

Ligand: NTF3